# Phenylalanine metabolism - Ziziphus jujuba (Chinese jujube)
KEGG pathway zju00360
Organism: Ziziphus jujuba (Chinese jujube) (Eukaryotes > Plants > Eudicots > Buckthorn family)
Projected from a reference pathway through KEGG orthologs, so not all of it need apply to this organism.
Class: Metabolism > Amino acid metabolism

Reactions:
  5-Carboxy-2-pentenoyl-CoA => (3S)-3-Hydroxyadipyl-CoA. 5-Carboxy-2-pentenoyl-CoA + H2O <=> (3S)-3-Hydroxyadipyl-CoA (R06942, EC 4.2.1.17). Catalysed by enoyl-CoA hydratase: 107418973.
  (3S)-3-Hydroxyadipyl-CoA => 3-Oxoadipyl-CoA. (3S)-3-Hydroxyadipyl-CoA + NAD+ <=> 3-Oxoadipyl-CoA + NADH + H+ (R06941, EC 1.1.1.157). Catalysed by 3-hydroxybutyryl-CoA dehydrogenase: 107422411.
  Phenylpyruvate <=> L-Phenylalanine. L-Phenylalanine + 2-Oxoglutarate <=> Phenylpyruvate + L-Glutamate (R00694, EC 2.6.1.1, 2.6.1.5, 2.6.1.9). Catalysed by aspartate aminotransferase, chloroplastic: 107420360; tyrosine aminotransferase: 107417315, 107417411, 107417412, 107432580; histidinol-phosphate aminotransferase: 107417219; aspartate aminotransferase, cytoplasmic: 107420693, 107420694; aspartate aminotransferase, mitochondrial: 107431017, 125421882; bifunctional aspartate aminotransferase and glutamate/aspartate-prephenate aminotransferase: 107425444.
  Phenylpyruvate => 2-Hydroxyphenylacetate. Phenylpyruvate + Oxygen <=> 2-Hydroxyphenylacetate + CO2 (R01372, EC 1.13.11.27). Catalysed by 4-hydroxyphenylpyruvate dioxygenase: 107416589.
  Phenylpyruvate <=> 2-Hydroxy-3-phenylpropenoate (R01378, EC 5.3.2.1). Catalysed by phenylpyruvate tautomerase: 107428926, 107431060.
  2-Phenylacetamide => Phenylacetic acid. 2-Phenylacetamide + H2O <=> Phenylacetic acid + Ammonia (R02540, EC 3.5.1.4). Catalysed by amidase: 107412034, 107427546, 107427553, 107427554, 107427566, 107427571, 107427572, 107427584, 107427585, 125419833, 125424341.
  L-Phenylalanine => trans-Cinnamate. L-Phenylalanine <=> trans-Cinnamate + Ammonia (R00697, EC 4.3.1.24). Catalysed by phenylalanine ammonia-lyase: 107404213, 107413687, 107418573, 107424108.
  L-Phenylalanine => Phenethylamine. L-Phenylalanine <=> Phenethylamine + CO2 (R00699, EC 4.1.1.28). Catalysed by aromatic-L-amino-acid/L-tryptophan decarboxylase: 107413947, 107416944, 107434246, 107434923.
  Phenethylamine <=> Phenylacetaldehyde. Phenethylamine + Oxygen + H2O <=> Phenylacetaldehyde + Ammonia + Hydrogen peroxide (R02613, EC 1.4.3.21). Catalysed by primary-amine oxidase: 107418311, 107419477, 107421646, 107423187, 107423189, 107423190, 107423201, 107423205, 107428609.
